Galactose metabolism in Ustilago hordei

Class: Carbohydrate metabolism. Proteins placed by automatic annotation (unreviewed entries).

Member: UDP-glucose--hexose-1-phosphate uridylyltransferase (EC 2.7.7.12). Genes: UHOR_02779 (I2G2C1)
  alpha-D-galactose 1-phosphate + UDP-alpha-D-glucose = alpha-D-glucose 1-phosphate + UDP-alpha-D-galactose [RHEA:13989]
Member: UDP-glucose 4-epimerase (EC 5.1.3.2). Genes: UHOR_08598 (I2FQ10)
  UDP-alpha-D-glucose = UDP-alpha-D-galactose [RHEA:22168]
